Xylan degradation in Colletotrichum nymphaeae SA-01

Class: Glycan degradation. Proteins placed by automatic annotation (unreviewed entries).

Other members. Genes: CNYM01_04415 (A0A135S5J9), CNYM01_03894 (A0A135SFF0), CNYM01_04252 (A0A135STW0), CNYM01_02503 (A0A135UQR8), CNYM01_01988 (A0A135UR88)
